L-serine biosynthesis in Mediterraneibacter catenae

Class: Amino-acid biosynthesis. Proteins placed by automatic annotation (unreviewed entries).

Sub-pathway: L-serine from 3-phospho-D-glycerate
Step 1 of 3: phosphoglycerate dehydrogenase (EC 1.1.1.95); 2-oxoglutarate reductase (EC 1.1.1.399). Genes: FNY66_13925 (A0A5M9HTQ6)
  (2R)-3-phosphoglycerate + NAD(+) = 3-phosphooxypyruvate + NADH + H(+) [RHEA:12641]
  (R)-2-hydroxyglutarate + NAD(+) = 2-oxoglutarate + NADH + H(+) [RHEA:49612]
Step 2 of 3: phosphoserine transaminase (EC 2.6.1.52). Genes: serC (FNY66_13930, A0A5M9HZK9)
  O-phospho-L-serine + 2-oxoglutarate = 3-phosphooxypyruvate + L-glutamate [RHEA:14329]
  4-(phosphooxy)-L-threonine + 2-oxoglutarate = (R)-3-hydroxy-2-oxo-4-phosphooxybutanoate + L-glutamate [RHEA:16573]
